Enzyme: Rps6kb1
Organism: Mus musculus (translated from human by orthology)
Modification: phosphorylation
Protein name: Ribosomal protein S6 kinase beta-1

Substrates and sites (the sources may list a subunit or partner of the modifying enzyme):
- Bach2: Ser520 [PhosphoSite]
- Bad: Ser136 [PhosphoSite, REACH, Sparser; PMID 16009721, 17936702, 18459149, 31769476]
- Cad: Ser132 [HPRD, PhosphoSite, REACH, SIGNOR, phosphoELM; PMID 23429703, 25061101]; Ser1859 [HPRD, PhosphoSite, REACH, SIGNOR, phosphoELM; PMID 23429703, 25061101]
- Cct2: Ser260 [HPRD, PhosphoSite, REACH, SIGNOR; PMID 19332537, 21440620]
- Cdkn2a: Ser71 [PhosphoSite]
- Crem: Ser133 [PhosphoSite]
- Deptor: Ser286 [PhosphoSite, REACH, SIGNOR; PMID 22017876]; Ser287 [PhosphoSite, REACH, SIGNOR; PMID 22017876]; Ser291 [PhosphoSite, REACH, SIGNOR; PMID 22017876]
- Dnajc2: Ser47 [PhosphoSite, REACH, Sparser; PMID 28242756, 32660632]
- Eef2k: Ser365 [HPRD, KEA, NCI-PID, PhosphoSite, REACH, Reactome, SIGNOR, Sparser, dbPTM; PMID 11171059, 11500364, 14709557, 15024086, 18583310, 21203441, 23102376]
- Eif4b: Ser422 [BEL-Large-Corpus, HPRD, KEA, NCI-PID, PhosphoNetworks, PhosphoSite, REACH, Reactome, SIGNOR, dbPTM, phosphoELM; PMID 16763566, 17924679, 18707149, 19651622, 19664995, 20068231, 15071500, 16083285, 15212693, 15507151, 16286006, 16404421, 22253885, 22579465, 23317821, 25220053, 29301334, 29494492, 29547541, 31106142, 19413330]
- Eprs1: Ser999 [PhosphoSite, REACH, SIGNOR, Sparser; PMID 28178239, 29152905, 29420210, 34039958]
- Esr1: Ser171 [HPRD, PhosphoSite, REACH, SIGNOR, Sparser, phosphoELM; PMID 19925796, 23460185, 29128895, 7838153]
- Fadd: Ser191 [KEA; PMID 10640736, 11034606, 15001534, 16061179]
- Fmr1: Ser499 [PhosphoSite, REACH, Sparser; PMID 24806451, 25268320, 27957526]
- Gli1: Ser87 [SIGNOR; PMID 22439934]
- Gria1: Thr858 [PhosphoSite, Sparser; PMID 28461701]
- Gsk3b: Ser9 [HPRD, PhosphoSite, REACH, Sparser, phosphoELM; PMID 25313141, 28926938]
- H2bc3: Ser37 [PhosphoSite]
- Hspb1: Ser15 [SIGNOR; PMID 19593530]; Ser86 [SIGNOR; PMID 19593530]
- Irs1: Ser265 [HPRD, NCI-PID, PhosphoSite, SIGNOR, dbPTM, phosphoELM; PMID 18952604, 9312143]; Ser302 [HPRD, NCI-PID, PhosphoSite, REACH, RLIMS-P, SIGNOR, Sparser, dbPTM, phosphoELM; PMID 11287630, 15249583, 15306821, 15533996, 17709744, 18949383, 18952604, 20074531, 20932932, 21283818, 22523661, 23565163, 23898460, 23958494, 24068326, 25813876, 26926384, 27826244, 27898058, 28342808, 29738527, 30011848, 33574765]; Ser307 [PhosphoSite, REACH, Sparser; PMID 16953237, 19121779, 23006971, 24931005, 27889207]; Ser522 [HPRD, PhosphoSite, SIGNOR, phosphoELM; PMID 16914728, 18498745]; Ser612 [PhosphoSite]; Ser632 [HPRD, NCI-PID, PhosphoSite, REACH, SIGNOR, Sparser, phosphoELM; PMID 11287630, 15249583, 15306821, 17709744, 18952604, 23006971, 24815187, 24931005, 25472611, 25813876, 30011848, 33574765]; Ser635 [PhosphoSite, REACH, SIGNOR; PMID 15306821, 18498745, 18949383, 23006971, 24815187, 24931005, 30011848, 33574765]; Ser1097 [HPRD, NCI-PID, PhosphoSite, REACH, RLIMS-P, SIGNOR, Sparser, dbPTM, phosphoELM; PMID 11287630, 15249583, 15306821, 17709744, 18952604, 25379019, 26474286, 26926384, 27889207, 29496905, 29738527, 30296358, 30606258, 32998286, 33038072, 15364919, 17081983, 18220336, 19369195]
- Ltc4s: Ser36 [PhosphoSite, RLIMS-P, SIGNOR; PMID 27365393]
- Mapt: Ser188 [HPRD, KEA; PMID 16364302]; Thr504 [HPRD, KEA, PhosphoSite; PMID 16364302]; Ser506 [HPRD, KEA, PhosphoSite; PMID 16364302]; Ser554 [HPRD, KEA, PhosphoSite; PMID 16364302]
- Mdm2: Ser163 [PhosphoNetworks, PhosphoSite, REACH; PMID 32843616]
- Mre11: Thr599 [PhosphoSite, REACH, SIGNOR; PMID 28967905]
- Mtor: Thr2446 [HPRD, KEA, PhosphoNetworks, PhosphoSite, REACH, RLIMS-P, SIGNOR, phosphoELM; PMID 10910062, 15905173, 27072897]; Ser2448 [HPRD, KEA, PhosphoNetworks, PhosphoSite, REACH, RLIMS-P, Sparser, phosphoELM; PMID 10910062, 18691976, 19664994, 10567225, 15388791, 15899889, 15905173, 16297654, 18790744, 19053485, 19643477, 19799871, 21329734, 21763421, 22817638, 23273915, 23471000, 24590896, 25302072, 25316599, 26985829, 27072897, 27308310, 27935582, 28675026, 28700668, 29258892, 29611762, 29800814, 32854217, 33658929, 33671235]
- Mxd1: Ser144 [SIGNOR; PMID 18451027]
- Mxi1: Ser160 [REACH, RLIMS-P, SIGNOR, Sparser; PMID 29507620]
- Ncbp1: Ser7 [HPRD, PhosphoSite, dbPTM; PMID 10973943]; Thr21 [HPRD, PhosphoSite, dbPTM, phosphoELM; PMID 10973943, 18669648]; Ser22 [HPRD, PhosphoSite, dbPTM, phosphoELM; PMID 10973943, 18669648, 19690332]
- Ndrg2: Ser332 [HPRD, PhosphoSite, phosphoELM]; Ser350 [HPRD, PhosphoSite, phosphoELM]
- Pdcd4: Ser67 [KEA, NCI-PID, PhosphoSite, REACH, RLIMS-P, SIGNOR, Sparser, dbPTM, phosphoELM; PMID 16357133, 12482958, 17053147, 18296647, 19836969, 21378410, 24405715, 25573956, 28692058, 28899909, 29806708, 30760284, 32843616, 33148274, 34727092]; Ser457 [PhosphoSite, REACH, Sparser; PMID 19901084, 33148274]
- Pdpk1: Ser394 [KEA; PMID 9427642, 9445476]
- Pfkfb2: Ser469 [SIGNOR; PMID 2846551, 9211863]
- Pip5k1c: Thr552 [PhosphoSite, SIGNOR; PMID 27780861]; Ser554 [PhosphoSite, SIGNOR; PMID 27780861]; Ser555 [PhosphoSite, SIGNOR; PMID 27780861]
- Poldip3: Ser385 [BEL-Large-Corpus, KEA, PhosphoNetworks, PhosphoSite, REACH, SIGNOR, dbPTM, phosphoELM; PMID 15341740, 23317821]
- Ppargc1a: Ser568 [PhosphoSite]; Ser572 [PhosphoSite]
- Rictor: Thr1135 [PhosphoSite, REACH, RLIMS-P, SIGNOR, Sparser, dbPTM; PMID 19720745, 19995915, 20418915, 20501647, 20832730, 20849387, 21269838, 21438886, 21487027, 21805467, 22010859, 22193713, 22196333, 22443084, 22484804, 23317821, 23544169, 23615631, 23639840, 23898460, 24856037, 25049885, 25242279, 25596749, 25610711, 25738366, 26356562, 26779402, 27197158, 28280521, 28315487, 28342808, 28700668, 31088250, 31277692, 32899613, 32899862, 33544134]
- Rps6: Ser235 [HPRD, KEA, PhosphoSite, REACH, Reactome, SIGNOR, Sparser, phosphoELM; PMID 15358595, 15471950, 16083285, 17081983, 17570479, 1985906, 86287375, 15809305, 22530122, 25889895, 27312851, 30595123, 33469301, 33778006, 17360704]; Ser236 [HPRD, KEA, PhosphoSite, REACH, Reactome, SIGNOR, Sparser, phosphoELM; PMID 15358595, 15471950, 16083285, 17081983, 17570479, 1985906, 92042229, 15809305, 20146692, 22530122, 25889895, 33469301, 17360704]; Ser240 [BEL-Large-Corpus, HPRD, PhosphoSite, REACH, Reactome, Sparser, phosphoELM; PMID 17360704, 21890410, 22530122, 24205356, 26824026, 27312851, 29892299, 32285908, 33469301]; Ser244 [BEL-Large-Corpus, HPRD, PhosphoSite, REACH, Reactome, Sparser, phosphoELM; PMID 17360704, 22530122, 26824026, 29892299, 33469301]
- Rps6ka1: Ser369 [KEA; PMID 9430688]
- Rps6ka3: Ser386 [KEA; PMID 10856237]
- Rps6kb1: Thr412 [HPRD, KEA, PhosphoSite, REACH, phosphoELM; PMID 10601311, 11914378, 15388791, 15718470, 15809305, 16099428, 9271440, 15854902, 20656472, 21945951, 24650799, 25239872, 25423127, 28792981, 29156676, 31627130, 12183455]
- Srebf1: Ser418 [PhosphoSite]; Ser419 [PhosphoSite]; Ser446 [PhosphoSite]
- Srpk2: Ser487 [PhosphoSite, REACH, RLIMS-P, SIGNOR, Sparser; PMID 29153836, 33808326]
- Stk11: Ser431 [HPRD, KEA, PhosphoSite, phosphoELM; PMID 11297520, 11853558]
- Tarbp2: Ser285 [PhosphoSite, SIGNOR; PMID 27407113]
- Tp63: Ser477 [SIGNOR; PMID 18769144]; Thr491 [SIGNOR; PMID 18769144]; Ser560 [PhosphoSite, SIGNOR; PMID 18769144]
- Trib2: Ser83 [PhosphoSite, RLIMS-P, SIGNOR; PMID 24089522]
- Uri1: Ser373 [PhosphoSite, REACH, SIGNOR, Sparser, dbPTM; PMID 17936702, 21397856]